EMBL GEMs Erysipelothrix larvae LV19: Carbohydrates and related molecules
Organism: Erysipelothrix larvae LV19
7 reactions and 5 genes.
The model file names no subsystems; reactions are grouped by the subsystem or pathway that their identifiers have in BiGG, VMH, KEGG or MetaCyc, so a group may be only a fragment of its pathway.

- L-Arabinose + H+ + NADPH ⇌ NADP+ + L Arabinitol in the cytosol. Arabinose reductase (EC 1.1.1.2, 1.1.1.21), encoded by WP_067633899.1.
- H2O + Cellobiose → 2 D-Glucose in the extracellular space. Beta glucosidase  cellobiose (EC 3.2.1.21, 3.2.1.74), encoded by WP_067633242.1.
- H2O + Alpha Methyl D glucoside → D-Glucose + Methanol in the extracellular space. Beta glucosidase  methyl alpha D glucoside (EC 3.2.1.21), encoded by WP_067633242.1.
- H2O + Beta Methylglucoside → D-Glucose + Methanol in the extracellular space. Beta glucosidase (EC 3.2.1.21), encoded by WP_067633242.1.
- 2 Glyoxylate + H+ → CO2 + 2 Hydroxy 3 oxopropanoate in the cytosol. Glyoxalate carboligase (EC 4.1.1.47), no gene assigned.
- (R)-Glycerate + NAD+ ⇌ H+ + NADH + 2 Hydroxy 3 oxopropanoate in the cytosol. 2 hydroxy 3 oxopropionate reductase  NAD (EC 1.1.1, 1.1.1.60), encoded by WP_067632406.1.
- H2O + Salicin 6-phosphate → D-Glucose 6-phosphate + 2 Hydroxymethyl phenol in the cytosol. Salicin 6 phosphate glucohydrolase (EC 3.2.1.86), encoded by WP_067630693.1 or WP_067633631.1.

Genes: WP_067633899.1, WP_067633242.1, WP_067632406.1, WP_067630693.1, WP_067633631.1